One subsystem of Gut microbiome atlas model msp_0576, a genome-scale metabolic model of unclassified Roseburia (metagenomic species pangenome msp_0576): 11 reactions.
The model file names no subsystems; reactions are grouped by the subsystem or pathway that their identifiers have in BiGG, VMH, KEGG or MetaCyc, so a group may be only a fragment of its pathway.

reaction | equation | compartment | EC | gene rule | PMID
L-Tyrosine:2-oxoglutarate aminotransferase | 2-Oxoglutarate + L-Tyrosine <=> L-Glutamate + p-hydroxyphenylpyruvate | cytosol | 2.6.1.1, 2.6.1.1, 2.6.1.9, 2.6.1.5, 2.6.1.57, 2.6.1.9 | - | -
O-Succinylbenzoate:CoA ligase (AMP-forming) | ATP + CoA + H+ + Succinylbenzoate => PPi + AMP + Succinylbenzoyl-CoA | cytosol | 6.2.1.26 | - | -
2-octaprenyl-6-hydroxyphenol methylase | S-Adenosyl-L-methionine + 2-Octaprenyl-6-hydroxyphenol => S-Adenosyl-homocysteine + H+ + 2-Octaprenyl-6-methoxyphenol | cytosol | 2.1.1.64 | - | -
3-demethylubiquinone-9 3-o-methyltransferase | S-Adenosyl-L-methionine + 2-Octaprenyl-3-methyl-5-hydroxy-6-methoxy-1,4-benzoquinone <=> S-Adenosyl-homocysteine + Ubiquinone-8 | cytosol | 2.1.1.64 | - | -
S-adenosyl-L-methionine:3-polyprenylcatechol 1-O-methyltransferase | S-Adenosyl-L-methionine + 3-Polyprenylcatechol <=> S-Adenosyl-homocysteine + 2-Polyprenyl-6-methoxyphenol | cytosol | 2.1.1.- | - | -
rxn03397 | S-Adenosyl-L-methionine + 2-Octaprenyl-6-methoxy-1,4-benzoquinone => S-Adenosyl-homocysteine + H+ + 2-Octaprenyl-3-methyl-6-methoxy-1,4-benzoquinone | cytosol | 2.1.1.- | - | -
rxn04674 | S-Adenosyl-L-methionine + Demethylphylloquinone => S-Adenosyl-homocysteine + H+ + Vitamin K1 | cytosol | 2.1.1.- | - | -
S-adenosyl-L-methionine:gamma-tocopherol 5-O-methyltransferase | S-Adenosyl-L-methionine + gamma-Tocopherol => S-Adenosyl-homocysteine + H+ + Vitamin E | cytosol | 2.1.1.95 | - | -
s-adenosylmethione:2-demethylmenaquinol methyltransferase | S-Adenosyl-L-methionine + H+ + 2dmmq7 => S-Adenosyl-homocysteine + mql7 | cytosol | 2.1.1.- | - | -
rxn07332 | S-Adenosyl-L-methionine + 2-Methyl-6-phytylquinol => S-Adenosyl-homocysteine + H+ + 2,3-Dimethyl-5-phytylquinol | cytosol | 2.1.1.-, 2.1.1.295 | - | -
rxn07335 | S-Adenosyl-L-methionine + delta-Tocopherol => S-Adenosyl-homocysteine + H+ + beta-Tocopherol | cytosol | 2.1.1.95 | - | -

Subsystem: Ubiquinone and other terpenoid-quinone biosynthesis